Vesicle trafficking > Golgi-ER retrograde trafficking > vesicle tethering > COG tethering complex > component COG6
Cenchrus purpureus, MapMan bin assignment (PLAZA 5.0)

Identifier: 22.2.3.1.6
Parent bin: Vesicle trafficking > Golgi-ER retrograde trafficking > vesicle tethering > COG tethering complex

Genes assigned to this bin (2):
- GWHGAORA055137
- GWHGAORA026801
